One subsystem of EMBL GEMs Streptomyces cinnamoneus ATCC 12686, a genome-scale metabolic model of Streptomyces cinnamoneus ATCC 12686: 5 reactions and 4 genes.
The model file names no subsystems; reactions are grouped by the subsystem or pathway that their identifiers have in BiGG, VMH, KEGG or MetaCyc, so a group may be only a fragment of its pathway.

reaction | equation | compartment | EC | gene rule | PMID
3-hydroxyacyl-CoA dehydratase (3-hydroxyisobutyryl-CoA) (mitochondria) | H2O + 2-Methylprop-2-enoyl-CoA => (S)-3-Hydroxyisobutyryl-CoA | cytosol | 4.2.1.17 | - | -
2 Methylprop 2 enoyl CoA  2 Methylbut 2 enoyl CoA | H2O + Trans-2-Methylbut-2-enoyl-CoA <=> (S)-3-Hydroxy-2-methylbutyryl-CoA | cytosol | 4.2.1.17 | WP_071961855.1 or WP_071965423.1 | -
3 hydroxyacyl CoA dehydrogenase  2 Methylacetoacetyl CoA | NAD+ + (S)-3-Hydroxy-2-methylbutyryl-CoA <=> H+ + NADH + 2-Methyl-3-acetoacetyl-CoA | cytosol | 1.1.1.35 | - | -
2-Methylacetyl-CoA thiolase | CoA + 2-Methyl-3-acetoacetyl-CoA => Acetyl-CoA + Propanoyl-CoA | cytosol | 2.3.1.9 | WP_071965331.1 or WP_071966684.1 | -
2-oxoisovalerate dehydrogenase (acylating; 3-methyl-2-oxopentanoate) | (S)-3-Methyl-2-oxopentanoate + CoA + NAD+ => CO2 + NADH + 2-Methylbutanoyl-CoA | cytosol | 1.2.1.25 | - | -

Subsystem: Valine, leucine and isoleucine degradation